Protein biosynthesis > mRNA quality control > NMD Nonsense-Mediated Decay > effector protein (SMG7)
Chenopodium quinoa, MapMan bin assignment (PLAZA 5.0)

Identifier: 17.3.2.6
Parent bin: Protein biosynthesis > mRNA quality control > NMD Nonsense-Mediated Decay

Genes assigned to this bin (4):
- LOC110711704 (protein SMG7-like)
- LOC110710582 (protein SMG7-like)
- LOC110736297 (protein SMG7-like)
- LOC110700976 (protein SMG7-like)
